AMP biosynthesis via salvage pathway in Anaerostipes rhamnosivorans

Class: Purine metabolism. Proteins placed by automatic annotation (unreviewed entries).

Sub-pathway: AMP from ADP
Step 1 of 1: adenylate kinase (EC 2.7.4.3). Genes: adk (AR1Y2_3204, A0A4P8IFN7)
  AMP + ATP = 2 ADP [RHEA:12973]
